Carbohydrate-active enzymes of one genome, by CAZy family (locus or protein name [GenBank protein]).
Glycoside Hydrolases (GH) in 20 proteins; GlycosylTransferases (GT) in 27 proteins; Polysaccharide Lyases (PL) in 2 proteins; Carbohydrate Esterases (CE) in 3 proteins; Carbohydrate-Binding Modules (CBM) in 9 proteins

GH1
  EXA24_04975 [QIW49102.1]
  EXA24_06345 (AscB) [QIW50345.1]
GH2
  EXA24_04210 [QIW48968.1]
GH3
  EXA24_04250 [QIW48974.1]
GH13
  EXA24_01245 (TreC) [QIW48461.1]
  EXA24_10210 [QIW50064.1]
  EXA24_04265 [QIW48977.1]
GH23
  EXA24_06190 [QIW49335.1]
GH25
  EXA24_04800 [QIW49070.1]
GH32
  EXA24_08970 [QIW49834.1]
GH36
  EXA24_02740 [QIW48712.1]
GH73
  EXA24_00665 [QIW48356.1]
  EXA24_10145 [QIW50052.1]
GH77
  EXA24_07750 (MalQ) [QIW49607.1]
GHnc
  EXA24_08930 [QIW49826.1]
  EXA24_11365 [QIW50270.1]
  EXA24_09820 [QIW49992.1]
GT1
  EXA24_04065 [QIW48944.1]
  EXA24_06715 (fragment) [QIW49427.1]
  EXA24_06710 (fragment) [QIW49426.1]
GT2
  EXA24_08250 [QIW49694.1]
  EXA24_07655 [QIW49594.1]
  EXA24_07885 [QIW49632.1]
  EXA24_07615 (fragment) [QIW50357.1]
  EXA24_07620 [QIW49587.1]
  EXA24_07600 [QIW49584.1]
  EXA24_07650 [QIW49593.1]
  EXA24_06695 [QIW49424.1]
  EXA24_06700 [QIW49425.1]
  EXA24_02565 [QIW48681.1]
GT4
  EXA24_07660 [QIW50358.1]
  EXA24_04275 [QIW48979.1]
  EXA24_04270 [QIW48978.1]
  EXA24_07595 [QIW49583.1]
GT5
  EXA24_05295 (GlgA) [QIW49165.1]
GT8
  EXA24_05080 [QIW49123.1]
GT28
  EXA24_02985 [QIW48756.1]
GT35
  EXA24_07745 (GlgP) [QIW49606.1]
GT51
  EXA24_01890 [QIW48565.1]
  EXA24_01055 [QIW48425.1]
  EXA24_10840 [QIW50172.1]
GT100
  EXA24_06690 [QIW49423.1]
GT119
  EXA24_04825 [QIW49074.1]
  EXA24_03400 [QIW48834.1]
PL12
  EXA24_10120 (fragment) [QIW50048.1]
CE4
  EXA24_05135 [QIW49134.1]
CE7
  EXA24_00305 [QIW48306.1]
CE9
  EXA24_01730 (NagA) [QIW48533.1]
CBM41+CBM41+CBM48+GH13
  EXA24_06925 [QIW49467.1]
CBM41+CBM48+GH13
  EXA24_05275 (PulA) [QIW49161.1]
CBM48+GH13
  EXA24_05280 (GlgB) [QIW49162.1]
CBM50
  EXA24_11370 [QIW50271.1]
  EXA24_00260 [QIW48297.1]
  EXA24_04630 [QIW49038.1]
CBM70+PL8
  EXA24_06830 [QIW49448.1]

This is Streptococcus agalactiae Sag153.